One subsystem of AGORA2 Escherichia albertii EC06 170, a genome-scale metabolic model of Escherichia albertii EC06 170, version 2.01: 32 reactions and 38 genes.

1. 6-phospho-beta-glucosidase, EC 3.2.1.86
   H2O + Salicin 6-phosphate -> 2-(Hydroxymethyl)phenol + D-Glucose 6-phosphate  (cytosol)
   Genes: Escherichia_albertii_EC06_170__.RAST.CDS.2916 or Escherichia_albertii_EC06_170__.RAST.CDS.1534

2. alpha-D-Glucose 6-phosphate ketol-isomerase, EC 5.3.1.9
   D-Glucose 6-phosphate <-> beta-D-glucose 6-phosphate  (cytosol)
   Genes: Escherichia_albertii_EC06_170__.RAST.CDS.4080

3. beta-D-Glucose 6-phosphate ketol-isomerase, EC 5.3.1.9
   beta-D-glucose 6-phosphate <-> D-Fructose 6-phosphate  (cytosol)
   Genes: Escherichia_albertii_EC06_170__.RAST.CDS.4080

4. Phosphofructokinase, EC 2.7.1.11
   ATP + D-Fructose 6-phosphate -> ADP + D-Fructose 1,6-bisphosphate + H+  (cytosol)
   Genes: Escherichia_albertii_EC06_170__.RAST.CDS.1692 or Escherichia_albertii_EC06_170__.RAST.CDS.3961

5. Fructose-Bisphosphate Aldolase, EC 4.1.2.13
   D-Fructose 1,6-bisphosphate <-> Dihydroxyacetone phosphate + Glyceraldehyde 3-phosphate  (cytosol)
   Genes: Escherichia_albertii_EC06_170__.RAST.CDS.2943 or Escherichia_albertii_EC06_170__.RAST.CDS.2152

6. Triose-Phosphate Isomerase, EC 5.3.1.1
   Dihydroxyacetone phosphate <-> Glyceraldehyde 3-phosphate  (cytosol)
   Genes: Escherichia_albertii_EC06_170__.RAST.CDS.3971

7. Glyceraldehyde-3-Phosphate Dehydrogenase, EC 1.2.1.12, 1.2.1.59
   Glyceraldehyde 3-phosphate + NAD+ + phosphate <-> 3-Phospho-D-glyceroyl phosphate + H+ + NADH  (cytosol)
   Genes: Escherichia_albertii_EC06_170__.RAST.CDS.1447 or Escherichia_albertii_EC06_170__.RAST.CDS.1759

8. Acylphosphatase, EC 3.6.1.7
   3-Phospho-D-glyceroyl phosphate + H2O -> 3-Phospho-D-glycerate + H+ + phosphate  (cytosol)
   Genes: Escherichia_albertii_EC06_170__.RAST.CDS.1011

9. Phosphoglycerate Kinase, EC 2.7.2.3
   3-Phospho-D-glycerate + ATP <-> 3-Phospho-D-glyceroyl phosphate + ADP  (cytosol)
   Genes: Escherichia_albertii_EC06_170__.RAST.CDS.2944

10. Phosphoglycerate Mutase, EC 5.4.2.1, 5.4.2.11, 5.4.2.12
   D-Glycerate 2-phosphate <-> 3-Phospho-D-glycerate  (cytosol)
   Genes: (Escherichia_albertii_EC06_170__.RAST.CDS.4530 or Escherichia_albertii_EC06_170__.RAST.CDS.745) or Escherichia_albertii_EC06_170__.RAST.CDS.3674

11. Fructose-Bisphosphatase, EC 3.1.3.11
   D-Fructose 1,6-bisphosphate + H2O -> D-Fructose 6-phosphate + phosphate  (cytosol)
   Genes: (Escherichia_albertii_EC06_170__.RAST.CDS.2949 or Escherichia_albertii_EC06_170__.RAST.CDS.3977) or Escherichia_albertii_EC06_170__.RAST.CDS.4386

12. Glucose-6-Phosphate Isomerase, EC 5.3.1.9
   D-Glucose 6-phosphate <-> D-Fructose 6-phosphate  (cytosol)
   Genes: Escherichia_albertii_EC06_170__.RAST.CDS.4080

13. Phosphoglucomutase, EC 5.4.2.2, 5.4.2.5, 5.4.2.8
   D-Glucose 1-phosphate <-> D-Glucose 6-phosphate  (cytosol)
   Genes: Escherichia_albertii_EC06_170__.RAST.CDS.666

14. Salicin 6 phosphate glucohydrolase, EC 3.2.1.86
   H2O + Salicin 6-phosphate -> 2-(Hydroxymethyl)phenol + beta-D-glucose 6-phosphate  (cytosol)
   Genes: Escherichia_albertii_EC06_170__.RAST.CDS.1534 or Escherichia_albertii_EC06_170__.RAST.CDS.2916

15. Arbutin 6-phosphate glucohydrolase, EC 3.2.1.86
   Arbutin 6-phosphate + H2O -> D-Glucose 6-phosphate + Hydroquinone  (cytosol)
   Genes: Escherichia_albertii_EC06_170__.RAST.CDS.2916 or Escherichia_albertii_EC06_170__.RAST.CDS.1534

16. Arbutin 6-phosphate glucohydrolase, EC 3.2.1.86
   Arbutin 6-phosphate + H2O -> beta-D-glucose 6-phosphate + Hydroquinone  (cytosol)
   Genes: Escherichia_albertii_EC06_170__.RAST.CDS.2916 or Escherichia_albertii_EC06_170__.RAST.CDS.1534

17. Acetyl Coenzyme A Synthetase, EC 6.2.1.1
   Acetate + ATP + CoA -> Acetyl-CoA + AMP + Diphosphate  (cytosol)
   Genes: Escherichia_albertii_EC06_170__.RAST.CDS.4194

18. pyruvate dehydrogenase (dihydrolipoamide) reversible, EC 2.3.1.12
   S-Acetyldihydrolipoamide + CoA <-> Acetyl-CoA + dihydrolipoamide  (cytosol)
   Genes: Escherichia_albertii_EC06_170__.RAST.CDS.122

19. pyruvate dehydrogenase (dihydrolipoamide dehydrogenase), EC 1.8.1.4
   dihydrolipoamide + NAD+ -> H+ + lipoamide + NADH  (cytosol)
   Genes: Escherichia_albertii_EC06_170__.RAST.CDS.123 or Escherichia_albertii_EC06_170__.RAST.CDS.4172 or Escherichia_albertii_EC06_170__.RAST.CDS.123 or Escherichia_albertii_EC06_170__.RAST.CDS.351

20. alcohol dehydrogenase (ethanol), EC 1.1.1.1, 1.1.1.71
   Ethanol + NAD+ <-> Acetaldehyde + H+ + NADH  (cytosol)
   Genes: Escherichia_albertii_EC06_170__.RAST.CDS.4418 or Escherichia_albertii_EC06_170__.RAST.CDS.3649 or Escherichia_albertii_EC06_170__.RAST.CDS.1505 or Escherichia_albertii_EC06_170__.RAST.CDS.1263

21. 6-phospho-beta-glucosidase, EC 3.2.1.86
   6-Phospho-beta-D-glucosyl-(1,4)-D-glucose + H2O -> D-Glucose 6-phosphate + D-glucose  (cytosol)
   Genes: Escherichia_albertii_EC06_170__.RAST.CDS.2916 or Escherichia_albertii_EC06_170__.RAST.CDS.1534

22. aldose 1-epimerase (glucose), reversible, EC 5.1.3.3
   beta D-glucose <-> D-glucose  (cytosol)
   Genes: Escherichia_albertii_EC06_170__.RAST.CDS.755

23. Hexokinase (D-Glucose:ATP), EC 2.7.1.1, 2.7.1.2
   ATP + D-glucose -> ADP + D-Glucose 6-phosphate + H+  (cytosol)
   Genes: Escherichia_albertii_EC06_170__.RAST.CDS.2451

24. Enolase, EC 4.2.1.11
   D-Glycerate 2-phosphate <-> H2O + Phosphoenolpyruvate  (cytosol)
   Genes: Escherichia_albertii_EC06_170__.RAST.CDS.2785

25. Pyruvate Kinase, EC 2.7.1.40
   ADP + H+ + Phosphoenolpyruvate -> ATP + Pyruvate  (cytosol)
   Genes: Escherichia_albertii_EC06_170__.RAST.CDS.1646 or Escherichia_albertii_EC06_170__.RAST.CDS.1845

26. L-Lactate Dehydrogenase, EC 1.1.1.27
   L-lactate + NAD+ <-> H+ + NADH + Pyruvate  (cytosol)
   Genes: Escherichia_albertii_EC06_170__.RAST.CDS.3667

27. phosphoenolpyruvate synthase, EC 2.7.9.2
   ATP + H2O + Pyruvate -> AMP + 2 H+ + Phosphoenolpyruvate + phosphate  (cytosol)
   Genes: Escherichia_albertii_EC06_170__.RAST.CDS.1673

28. fructose-1-phosphate kinase, EC 2.7.1.56
   ATP + D-Fructose 1-phosphate -> ADP + D-Fructose 1,6-bisphosphate + H+  (cytosol)
   Genes: unknown gene and Escherichia_albertii_EC06_170__.RAST.CDS.2246

29. Glucose-1-phosphatase, irreversible
   D-Glucose 1-phosphate + H2O -> D-glucose + phosphate  (cytosol)
   Genes: Escherichia_albertii_EC06_170__.RAST.CDS.1045

30. glucose-1-phosphate adenylyltransferase, EC 2.7.7.27
   ATP + D-Glucose 1-phosphate + H+ -> ADP alpha-D-glucoside(2-) + Diphosphate  (cytosol)
   Genes: Escherichia_albertii_EC06_170__.RAST.CDS.3463 and unknown gene

31. ATPD-glucose 6-phosphotransferase, EC 2.7.1.1
   ATP + beta D-glucose -> ADP + beta-D-glucose 6-phosphate + H+  (cytosol)
   Genes: Escherichia_albertii_EC06_170__.RAST.CDS.2451

32. Phosphofructokinase, EC 2.7.1.11
   ATP + D-Tagatose 6-phosphate -> ADP + H+ + D-Tagatose 1,6-biphosphate  (cytosol)
   Genes: (Escherichia_albertii_EC06_170__.RAST.CDS.2246 and unknown gene) or Escherichia_albertii_EC06_170__.RAST.CDS.3961

Genes: Escherichia_albertii_EC06_170__.RAST.CDS.2916, Escherichia_albertii_EC06_170__.RAST.CDS.1534, Escherichia_albertii_EC06_170__.RAST.CDS.4194, Escherichia_albertii_EC06_170__.RAST.CDS.1011, Escherichia_albertii_EC06_170__.RAST.CDS.4418, Escherichia_albertii_EC06_170__.RAST.CDS.3649, Escherichia_albertii_EC06_170__.RAST.CDS.1505, Escherichia_albertii_EC06_170__.RAST.CDS.1263, Escherichia_albertii_EC06_170__.RAST.CDS.2785, Escherichia_albertii_EC06_170__.RAST.CDS.2943, Escherichia_albertii_EC06_170__.RAST.CDS.2152, Escherichia_albertii_EC06_170__.RAST.CDS.2949, Escherichia_albertii_EC06_170__.RAST.CDS.3977, Escherichia_albertii_EC06_170__.RAST.CDS.4386, Escherichia_albertii_EC06_170__.RAST.CDS.2246, Escherichia_albertii_EC06_170__.RAST.CDS.1045, Escherichia_albertii_EC06_170__.RAST.CDS.4080, Escherichia_albertii_EC06_170__.RAST.CDS.755, Escherichia_albertii_EC06_170__.RAST.CDS.1447, Escherichia_albertii_EC06_170__.RAST.CDS.1759, Escherichia_albertii_EC06_170__.RAST.CDS.3463, Escherichia_albertii_EC06_170__.RAST.CDS.2451, Escherichia_albertii_EC06_170__.RAST.CDS.3667, Escherichia_albertii_EC06_170__.RAST.CDS.122, Escherichia_albertii_EC06_170__.RAST.CDS.123, Escherichia_albertii_EC06_170__.RAST.CDS.4172, Escherichia_albertii_EC06_170__.RAST.CDS.351, Escherichia_albertii_EC06_170__.RAST.CDS.1692, Escherichia_albertii_EC06_170__.RAST.CDS.3961, Escherichia_albertii_EC06_170__.RAST.CDS.2944, Escherichia_albertii_EC06_170__.RAST.CDS.4530, Escherichia_albertii_EC06_170__.RAST.CDS.745, Escherichia_albertii_EC06_170__.RAST.CDS.3674, Escherichia_albertii_EC06_170__.RAST.CDS.666, Escherichia_albertii_EC06_170__.RAST.CDS.1673, Escherichia_albertii_EC06_170__.RAST.CDS.1646, Escherichia_albertii_EC06_170__.RAST.CDS.1845, Escherichia_albertii_EC06_170__.RAST.CDS.3971

Subsystem: Glycolysis/gluconeogenesis